L-proline biosynthesis in Trema andersonii

Class: Amino-acid biosynthesis. Proteins placed by automatic annotation (unreviewed entries).

Sub-pathway: L-glutamate 5-semialdehyde from L-glutamate
Step 2 of 2: glutamate-5-semialdehyde dehydrogenase (EC 1.2.1.41); glutamate 5-kinase (EC 2.7.2.11). Genes: PanWU01x14_320880 (A0A2P5ALD9), PanWU01x14_156340 (A0A2P5CFZ9)
  L-glutamate 5-semialdehyde + phosphate + NADP(+) = L-glutamyl 5-phosphate + NADPH + H(+) [RHEA:19541]
  L-glutamate + ATP = L-glutamyl 5-phosphate + ADP [RHEA:14877]

Sub-pathway: L-proline from L-glutamate 5-semialdehyde
Step 1 of 1: pyrroline-5-carboxylate reductase (EC 1.5.1.2). Genes: PanWU01x14_210250 (A0A2P5BU71)
  L-proline + NAD(+) = (S)-1-pyrroline-5-carboxylate + NADH + 2 H(+) [RHEA:14105]
  L-proline + NADP(+) = (S)-1-pyrroline-5-carboxylate + NADPH + 2 H(+) [RHEA:14109]
Step 1 of 1: pyrroline-5-carboxylate reductase (EC 1.5.1.2). Genes: PanWU01x14_210210 (A0A2P5BU62)
  L-proline + NADP(+) = (S)-1-pyrroline-5-carboxylate + NADPH + 2 H(+) [RHEA:14109]
  L-proline + NAD(+) = (S)-1-pyrroline-5-carboxylate + NADH + 2 H(+) [RHEA:14105]

Not placed at a step:
Other members. Genes: PanWU01x14_064430 (A0A2P5DHC4)
